Abscisic acid homeostasis

Organism: Pistacia vera
Source: Plant Reactome R-PVE-9608520; GO: abscisic acid homeostasis (GO:1902265)

Inferred computationally, by protein orthology, from the curated rice pathway; names of forms and residue numbers follow that pathway's proteins.

Part of: Hormone signaling, transport, and metabolism
Sub-pathways:
- Abscisic acid biosynthesis

Members (sub-pathways included) (4): LOC116105184, LOC116130641, LOC116143607, LOC116144404